L-rhamnose degradation in Termitidicoccus mucosus

Class: Carbohydrate degradation. Proteins placed by automatic annotation (unreviewed entries).

Sub-pathway: glycerone phosphate from L-rhamnose
Step 1 of 3: L-rhamnose isomerase (EC 5.3.1.14). Genes: rhaA (AW736_08750, A0A178II72)
  L-rhamnopyranose = L-rhamnulose [RHEA:23160]
